# External stimuli response > pathogen > defense mechanisms > systemic acquired resistance (SAR) > regulatory protein (NPR1)

Organism: Brassica rapa
Source: MapMan bin assignment (PLAZA 5.0)

Genes assigned to this bin (4):
BraA01t01692Z, BraA09t37072Z, BraA01t01694Z, BraA08t34040Z

Identifier: 26.9.3.1.1
Parent bin: External stimuli response > pathogen > defense mechanisms > systemic acquired resistance (SAR)
